Organism: Oceanisphaera psychrotolerans. Proteins placed by automatic annotation (unreviewed entries).

Sub-pathway: 5-oxo-4,5-dihydro-2-furylacetate from catechol
Step 3 of 3: muconolactone Delta-isomerase (EC 5.3.3.4). Genes: BFR47_05940 (A0A1J4QD92)
  (S)-muconolactone = (4,5-dihydro-5-oxofuran-2-yl)-acetate [RHEA:12348]

Pathway: beta-ketoadipate pathway (aromatic compound metabolism) in Oceanisphaera psychrotolerans.
